One subsystem of AGORA2 Paeniclostridium sordellii CBA7122, a genome-scale metabolic model of Paeniclostridium sordellii CBA7122, version 2.01: 11 reactions and 9 genes.
Reactions are grouped by the subsystem they have in other AGORA2 strains.

1. adenylsuccinate lyase, EC 4.3.2.2
   N6-(1,2-Dicarboxyethyl)-AMP ⇌ AMP + Fumarate  (cytoplasm)
   Genes: Paeniclostridium_sordellii_CBA7122__.RAST.CDS.786

2. adenylosuccinate lyase, EC 4.3.2.2
   (S)-2-[5-Amino-1-(5-phospho-D-ribosyl)imidazole-4-carboxamido]succinate ⇌ 5-Amino-1-(5-Phospho-D-ribosyl)imidazole-4-carboxamide + Fumarate  (cytoplasm)
   Genes: Paeniclostridium_sordellii_CBA7122__.RAST.CDS.786

3. Phosphoribosylaminoimidazolecarboxamide Formyltransferase, EC 2.1.2.3
   10-Formyltetrahydrofolate + 5-Amino-1-(5-Phospho-D-ribosyl)imidazole-4-carboxamide ⇌ 5-Formamido-1-(5-phospho-D-ribosyl)imidazole-4-carboxamide + 5,6,7,8-Tetrahydrofolate  (cytoplasm)
   Genes: Paeniclostridium_sordellii_CBA7122__.RAST.CDS.3211 and Paeniclostridium_sordellii_CBA7122__.RAST.CDS.3211

4. IMP Cyclohydrolase, EC 2.1.2.3, 3.5.4.10
   H2O + IMP ⇌ 5-Formamido-1-(5-phospho-D-ribosyl)imidazole-4-carboxamide  (cytoplasm)
   Genes: Paeniclostridium_sordellii_CBA7122__.RAST.CDS.3211 and Paeniclostridium_sordellii_CBA7122__.RAST.CDS.3211

5. Glutamine Phosphoribosyldiphosphate Amidotransferase, EC 2.4.2.14
   L-glutamine + H2O + 5-Phospho-alpha-D-ribose 1-diphosphate → L-glutamate + Diphosphate + 5-Phospho-beta-D-ribosylamine  (cytoplasm)
   Genes: Paeniclostridium_sordellii_CBA7122__.RAST.CDS.3214

6. phosphoribosylglycinamide synthetase, EC 6.3.4.13
   ATP + Glycine + 5-Phospho-beta-D-ribosylamine → ADP + N1-(5-Phospho-D-ribosyl)glycinamide + H+ + phosphate  (cytoplasm)
   Genes: Paeniclostridium_sordellii_CBA7122__.RAST.CDS.3210

7. phosphoribosylglycinamide formyltransferase, irreversible, EC 2.1.2.2
   10-Formyltetrahydrofolate + N1-(5-Phospho-D-ribosyl)glycinamide → N2-Formyl-N1-(5-phospho-D-ribosyl)glycinamide + H+ + 5,6,7,8-Tetrahydrofolate  (cytoplasm)
   Genes: Paeniclostridium_sordellii_CBA7122__.RAST.CDS.3212

8. Phosphoribosylformylglycinamidine Synthase, EC 6.3.5.3
   ATP + N2-Formyl-N1-(5-phospho-D-ribosyl)glycinamide + L-glutamine + H2O → ADP + 2-(Formamido)-N1-(5-phospho-D-ribosyl)acetamidine + L-glutamate + H+ + phosphate  (cytoplasm)
   Genes: unknown gene and Paeniclostridium_sordellii_CBA7122__.RAST.CDS.3209 and Paeniclostridium_sordellii_CBA7122__.RAST.CDS.3209

9. phosphoribosylaminoimidazole synthase, EC 6.3.3.1
   ATP + 2-(Formamido)-N1-(5-phospho-D-ribosyl)acetamidine → ADP + 5-amino-1-(5-phospho-D-ribosyl)imidazole + 2 H+ + phosphate  (cytoplasm)
   Genes: Paeniclostridium_sordellii_CBA7122__.RAST.CDS.3213

10. Phosphoribosylaminoimidazole carboxylase, EC 4.1.1.21
   5-amino-1-(5-phospho-D-ribosyl)imidazole + ATP + Bicarbonate → 5-amino-1-(5-phospho-D-ribosyl)imidazole-4-carboxylate + ADP + H+ + phosphate  (cytoplasm)
   Genes: unknown gene and Paeniclostridium_sordellii_CBA7122__.RAST.CDS.3216

11. phosphoribosylaminoimidazolesuccinocarboxamide synthase, EC 6.3.2.6
   5-amino-1-(5-phospho-D-ribosyl)imidazole-4-carboxylate + L-aspartate + ATP → (S)-2-[5-Amino-1-(5-phospho-D-ribosyl)imidazole-4-carboxamido]succinate + ADP + H+ + phosphate  (cytoplasm)
   Genes: Paeniclostridium_sordellii_CBA7122__.RAST.CDS.3215

Genes: Paeniclostridium_sordellii_CBA7122__.RAST.CDS.786, Paeniclostridium_sordellii_CBA7122__.RAST.CDS.3211, Paeniclostridium_sordellii_CBA7122__.RAST.CDS.3216, Paeniclostridium_sordellii_CBA7122__.RAST.CDS.3212, Paeniclostridium_sordellii_CBA7122__.RAST.CDS.3214, Paeniclostridium_sordellii_CBA7122__.RAST.CDS.3210, Paeniclostridium_sordellii_CBA7122__.RAST.CDS.3213, Paeniclostridium_sordellii_CBA7122__.RAST.CDS.3215, Paeniclostridium_sordellii_CBA7122__.RAST.CDS.3209

Subsystem: Purine synthesis